Aco007192 targets
Ananas comosus, PlantRegMap

Method: promoter scan with the factor's binding motif, no further support

Genes with the motif in their promoter (1644):
Aco027560, Aco001600, Aco010785, Aco009531, Aco004794, Aco004199, Aco003400, Aco005120, Aco024317, Aco005140, Aco009709, Aco015336, Aco001729, Aco003381, Aco014070, Aco024114, Aco025085, Aco012422, Aco011020, Aco007204, Aco000667, Aco019946, Aco020627, Aco001400, Aco019350,
Aco000003, Aco023083, Aco014518, Aco005054, Aco012855, Aco017483, Aco002258, Aco015933, Aco007389, Aco015981, Aco010029, Aco014892, Aco007015, Aco021715, Aco017716, Aco004828, Aco003074, Aco025168, Aco000400, Aco024508, Aco017717, Aco011596, Aco017741, Aco007874, Aco031590,
Aco001847, Aco002553, Aco010954, Aco027177, Aco007376, Aco014234, Aco020127, Aco003556, Aco009427, Aco017517, Aco007259, Aco010919, Aco002250, Aco002771, Aco000652, Aco009346, Aco003448, Aco012821, Aco002218, Aco021423, Aco005847, Aco007234, Aco006938, Aco011000, Aco021367,
Aco017686, Aco007873, Aco010545, Aco006906, Aco006015, Aco014632, Aco005415, Aco018394, Aco011880, Aco016839, Aco000076, Aco005728, Aco030281, Aco016160, Aco027155, Aco009577, Aco006554, Aco007443, Aco009301, Aco008340, Aco016310, Aco001870, Aco008867, Aco001732, Aco014736,
Aco029155, Aco009199, Aco025001, Aco006143, Aco010964, Aco011251, Aco015545, Aco009377, Aco018255, Aco015760, Aco018024, Aco023620, Aco021767, Aco000870, Aco004664, Aco017309, Aco010184, Aco027238, Aco010415, Aco000061, Aco016472, Aco008349, Aco003651, Aco022779, Aco002806,
Aco017006, Aco001118, Aco000614, Aco013795, Aco011942, Aco021745, Aco009994, Aco016165, Aco003730, Aco007060, Aco016092, Aco002839, Aco015135, Aco010161, Aco018765, Aco014176, Aco008851, Aco023228, Aco029952, Aco016382, Aco020420, Aco012307, Aco023423, Aco030553, Aco010715,
Aco004106, Aco001576, Aco011800, Aco020331, Aco010728, Aco016206, Aco012762, Aco022399, Aco009107, Aco009761, Aco000814, Aco006521, Aco023065, Aco010281, Aco002838, Aco025258, Aco019044, Aco017443, Aco028264, Aco004700, Aco015294, Aco001742, Aco020402, Aco002935, Aco023740,
Aco026097, Aco016655, Aco005358, Aco002222, Aco000444, Aco030608, Aco017022, Aco014796, Aco022787, Aco017450, Aco023779, Aco008718, Aco022289, Aco005432, Aco026634, Aco007104, Aco014692, Aco015983, Aco011670, Aco003440, Aco014366, Aco007090, Aco007864, Aco031771, Aco027164,
Aco026893, Aco001386, Aco007053, Aco029719, Aco015313, Aco010172, Aco016817, Aco004511, Aco005272, Aco001268, Aco005024, Aco008634, Aco008276, Aco012005, Aco016978, Aco011032, Aco018591, Aco012869, Aco003903, Aco028587, Aco004697, Aco026279, Aco017754, Aco009612, Aco013995,
Aco019106, Aco027601, Aco017005, Aco015213, Aco017965, Aco013137, Aco010208, Aco029376, Aco031463, Aco022960, Aco002453, Aco022749, Aco020934, Aco015202, Aco012150, Aco019701, Aco019351, Aco006435, Aco024411, Aco001163, Aco016659, Aco004695, Aco031475, Aco011903, Aco006939,
Aco006547, Aco002676, Aco008962, Aco010371, Aco007278, Aco023338, Aco029055, Aco006491, Aco011685, Aco001001, Aco015200, Aco001548, Aco028438, Aco022369, Aco025627, Aco009127, Aco015467, Aco003847, Aco011196, Aco004165, Aco007990, Aco000506, Aco016938, Aco002683, Aco012829,
Aco021854, Aco022397, Aco022239, Aco009801, Aco002539, Aco018482, Aco007919, Aco025425, Aco007128, Aco007408, Aco017516, Aco029114, Aco005483, Aco001024, Aco008284, Aco028275, Aco022001, Aco001956, Aco012749, Aco029275, Aco004204, Aco001741, Aco006427, Aco013438, Aco002801,
Aco012441, Aco015563, Aco013038, Aco012428, Aco022537, Aco016920, Aco020302, Aco031416, Aco016762, Aco003382, Aco005180, Aco009766, Aco020323, Aco024233, Aco006653, Aco016679, Aco013970, Aco009495, Aco008821, Aco007605, Aco014901, Aco019824, Aco024178, Aco011908, Aco007956,
Aco016689, Aco009744, Aco021249, Aco011645, Aco013615, Aco000591, Aco005178, Aco013805, Aco013503, Aco001219, Aco009293, Aco026350, Aco006022, Aco004556, Aco004347, Aco008308, Aco006668, Aco018025, Aco004838, Aco023855, Aco018990, Aco021159, Aco014294, Aco016052, Aco013946,
Aco004465, Aco002267, Aco016034, Aco000530, Aco030335, Aco017732, Aco024797, Aco022714, Aco002193, Aco015002, Aco011012, Aco001848, Aco029317, Aco017108, Aco013124, Aco001630, Aco014937, Aco007202, Aco012336, Aco018841, Aco012182, Aco009687, Aco017047, Aco009579, Aco010960,
Aco001181, Aco024278, Aco009691, Aco024527, Aco000885, Aco012969, Aco012183, Aco007123, Aco003049, Aco001428, Aco018568, Aco010267, Aco022958, Aco005196, Aco018811, Aco001194, Aco006271, Aco015616, Aco020937, Aco026688, Aco012475, Aco004684, Aco006575, Aco028330, Aco015392,
Aco009791, Aco018557, Aco018238, Aco015723, Aco018446, Aco016189, Aco003385, Aco008399, Aco013127, Aco030759, Aco015344, Aco016320, Aco025722, Aco012257, Aco019880, Aco014365, Aco016321, Aco012584, Aco003632, Aco029333, Aco014950, Aco009258, Aco009689, Aco002280, Aco019087,
Aco029181, Aco010881, Aco011787, Aco011647, Aco012373, Aco029350, Aco007145, Aco018780, Aco009710, Aco011250, Aco016741, Aco006248, Aco008565, Aco003131, Aco006560, Aco002248, Aco010350, Aco010983, Aco021372, Aco025426, Aco010800, Aco020919, Aco014221, Aco016754, Aco019511,
Aco013723, Aco028813, Aco004441, Aco017688, Aco010536, Aco016061, Aco000507, Aco007116, Aco023791, Aco012745, Aco025275, Aco012130, Aco011657, Aco013710, Aco016894, Aco007030, Aco010786, Aco006449, Aco012737, Aco014993, Aco018585, Aco018581, Aco009885, Aco007029, Aco027695,
Aco015103, Aco009627, Aco024571, Aco016859, Aco016501, Aco006768, Aco020250, Aco000746, Aco026895, Aco004891, Aco010206, Aco013981, Aco009153, Aco009452, Aco006027, Aco001649, Aco029818, Aco009877, Aco005804, Aco015343, Aco005318, Aco004022, Aco019540, Aco027733, Aco012763,
Aco006556, Aco007721, Aco029488, Aco004252, Aco012444, Aco003104, Aco005573, Aco005362, Aco008400, Aco011961, Aco011180, Aco007236, Aco019539, Aco027578, Aco012331, Aco003946, Aco006594, Aco017957, Aco004468, Aco015176, Aco010291, Aco003873, Aco014513, Aco029098, Aco013612,
Aco024300, Aco026583, Aco023494, Aco007068, Aco006320, Aco013716, Aco011065, Aco025371, Aco019895, Aco007448, Aco003660, Aco000548, Aco011672, Aco029529, Aco015185, Aco011919, Aco011164, Aco015875, Aco002851, Aco028916, Aco000505, Aco005683, Aco001014, Aco030433, Aco007413,
Aco012698, Aco030730, Aco021427, Aco014160, Aco005585, Aco013400, Aco028684, Aco012732, Aco013199, Aco003794, Aco001417, Aco025800, Aco006470, Aco019386, Aco007727, Aco003173, Aco012194, Aco009278, Aco024713, Aco001185, Aco002990, Aco011718, Aco001680, Aco004764, Aco007586,
Aco002624, Aco002811, Aco016582, Aco000522, Aco001313, Aco021974, Aco011979, Aco017302, Aco004030, Aco025497, Aco002712, Aco009830, Aco005142, Aco012349, Aco022795, Aco002196, Aco023498, Aco008384, Aco012220, Aco001868, Aco017940, Aco010617, Aco023513, Aco020926, Aco023696,
Aco009789, Aco005739, Aco005310, Aco019954, Aco015680, Aco010968, Aco008707, Aco015574, Aco000516, Aco012927, Aco021651, Aco017009, Aco017282, Aco007955, Aco012617, Aco012397, Aco019516, Aco000466, Aco018733, Aco012965, Aco008575, Aco030776, Aco007947, Aco007921, Aco028685,
Aco005230, Aco020469, Aco017788, Aco003414, Aco011725, Aco017002, Aco015174, Aco000002, Aco018511, Aco022109, Aco005201, Aco019722, Aco012174, Aco020511, Aco009286, Aco009955, Aco028871, Aco022179, Aco001841, Aco001503, Aco021018, Aco003676, Aco022994, Aco005678, Aco013364,
Aco017523, Aco011001, Aco019477, Aco014166, Aco014338, Aco007473, Aco007002, Aco002556, Aco016247, Aco013893, Aco018101, Aco012776, Aco000801, Aco011061, Aco023695, Aco003126, Aco027579, Aco011202, Aco030264, Aco001443, Aco014400, Aco031630, Aco015436, Aco012551, Aco017979,
Aco025574, Aco000348, Aco016843, Aco005731, Aco027901, Aco004208, Aco004182, Aco001798, Aco000529, Aco023820, Aco001568, Aco016993, Aco002382, Aco010770, Aco018993, Aco004117, Aco009546, Aco019023, Aco001287, Aco006739, Aco000206, Aco031819, Aco027237, Aco004617, Aco004546,
Aco009532, Aco012760, Aco001605, Aco015074, Aco009900, Aco000606, Aco000498, Aco004253, Aco006191, Aco016207, Aco023180, Aco009886, Aco020318, Aco012306, Aco000447, Aco017692, Aco012919, Aco003752, Aco012421, Aco014649, Aco013616, Aco000945, Aco008343, Aco003672, Aco015374,
Aco015206, Aco007044, Aco009568, Aco008588, Aco014293, Aco005651, Aco010697, Aco004981, Aco029791, Aco009468, Aco002900, Aco001793, Aco007293, Aco011955, Aco021015, Aco020035, Aco013421, Aco001809, Aco024469, Aco021597, Aco001280, Aco011900, Aco009411, Aco016539, Aco008030,
Aco008409, Aco008784, Aco022089, Aco003044, Aco004722, Aco015466, Aco009004, Aco010583, Aco003496, Aco024911, Aco005067, Aco018558, Aco022207, Aco000411, Aco012079, Aco008216, Aco007033, Aco023565, Aco007017, Aco004430, Aco001580, Aco008526, Aco007383, Aco011926, Aco002536,
Aco009213, Aco008441, Aco004037, Aco005125, Aco001189, Aco005998, Aco012260, Aco023002, Aco007121, Aco009023, Aco002693, Aco013988, Aco005606, Aco021627, Aco029318, Aco020498, Aco006479, Aco019236, Aco007037, Aco000664, Aco002995, Aco015613, Aco000088, Aco014889, Aco026719,
Aco005865, Aco013494, Aco025485, Aco011328, Aco000769, Aco026435, Aco008440, Aco001463, Aco009987, Aco009049, Aco010411, Aco019879, Aco013621, Aco015085, Aco025500, Aco001360, Aco006476, Aco016947, Aco004715, Aco015492, Aco006601, Aco002985, Aco008761, Aco000210, Aco020444,
Aco005874, Aco005473, Aco009938, Aco003810, Aco010630, Aco001991, Aco029593, Aco006149, Aco025642, Aco001146, Aco008795, Aco026696, Aco014226, Aco010714, Aco010432, Aco003129, Aco024051, Aco030025, Aco003950, Aco005373, Aco013262, Aco022875, Aco000274, Aco009453, Aco006675,
Aco002535, Aco029103, Aco004847, Aco021066, Aco005681, Aco016995, Aco003077, Aco030212, Aco001836, Aco010132, Aco019208, Aco005435, Aco021523, Aco029824, Aco018239, Aco014808, Aco023883, Aco007442, Aco027016, Aco014490, Aco001734, Aco022288, Aco014337, Aco010409, Aco029713,
Aco022451, Aco017733, Aco001638, Aco014615, Aco010136, Aco006911, Aco004970, Aco014720, Aco014449, Aco011098, Aco024268, Aco000925, Aco005989, Aco000910, Aco009287, Aco000032, Aco000733, Aco004924, Aco020575, Aco023097, Aco019068, Aco025423, Aco020922, Aco008282, Aco025915,
Aco015080, Aco001563, Aco009496, Aco008193, Aco006642, Aco018785, Aco002870, Aco024330, Aco004087, Aco017502, Aco021007, Aco013020, Aco012838, Aco017793, Aco012210, Aco002133, Aco005237, Aco003046, Aco017178, Aco004904, Aco031837, Aco006905, Aco016616, Aco004573, Aco009967,
Aco023641, Aco024458, Aco016749, Aco007784, Aco001886, Aco014669, Aco005386, Aco030060, Aco018897, Aco010150, Aco004593, Aco010330, Aco004047, Aco005217, Aco008007, Aco013942, Aco010997, Aco008313, Aco006205, Aco021677, Aco005173, Aco014425, Aco016766, Aco005244, Aco030080,
Aco023898, Aco019537, Aco002500, Aco008885, Aco009380, Aco022098, Aco013282, Aco007250, Aco010282, Aco008296, Aco001752, Aco010590, Aco013811, Aco008653, Aco002537, Aco014859, Aco003619, Aco002738, Aco012574, Aco019561, Aco011030, Aco006056, Aco006758, Aco008453, Aco014825,
Aco007291, Aco008753, Aco008463, Aco012004, Aco000202, Aco003615, Aco014563, Aco006801, Aco015315, Aco011040, Aco002605, Aco019435, Aco007028, Aco006527, Aco018693, Aco012948, Aco016042, Aco002764, Aco001631, Aco004908, Aco011968, Aco029922, Aco010370, Aco005639, Aco005000,
Aco000215, Aco014725, Aco017433, Aco018378, Aco017369, Aco008008, Aco014713, Aco007653, Aco023558, Aco005836, Aco024127, Aco020979, Aco015681, Aco006752, Aco024022, Aco001328, Aco005168, Aco006719, Aco011949, Aco004901, Aco022950, Aco022038, Aco025941, Aco010499, Aco014210,
Aco027704, Aco015271, Aco015226, Aco003316, Aco016848, Aco016545, Aco015227, Aco006678, Aco024063, Aco008077, Aco016420, Aco016396, Aco013492, Aco030364, Aco001701, Aco001468, Aco030797, Aco003304, Aco001051, Aco018076, Aco015141, Aco002230, Aco012845, Aco026383, Aco021474,
Aco009192, Aco006075, Aco003300, Aco000612, Aco013734, Aco024264, Aco004338, Aco001840, Aco016756, Aco002687, Aco010348, Aco005329, Aco016647, Aco009936, Aco018479, Aco004941, Aco005424, Aco011424, Aco005649, Aco002192, Aco006051, Aco017247, Aco005713, Aco008995, Aco029467,
Aco004123, Aco008908, Aco020542, Aco016213, Aco019379, Aco001640, Aco007648, Aco025799, Aco011322, Aco018032, Aco007720, Aco012597, Aco010977, Aco008190, Aco010963, Aco023997, Aco010648, Aco014798, Aco002616, Aco009668, Aco021158, Aco019785, Aco022992, Aco000166, Aco008780,
Aco021484, Aco003032, Aco012562, Aco000342, Aco030802, Aco002570, Aco004255, Aco014353, Aco016050, Aco002615, Aco013429, Aco003223, Aco016200, Aco023434, Aco009804, Aco018521, Aco003073, Aco019459, Aco004977, Aco012926, Aco002689, Aco010854, Aco001645, Aco008598, Aco022146,
Aco009274, Aco007438, Aco011579, Aco010827, Aco013294, Aco012305, Aco017787, Aco020324, Aco006086, Aco016838, Aco015070, Aco011426, Aco013434, Aco017340, Aco004019, Aco002810, Aco002609, Aco027558, Aco023278, Aco016889, Aco027014, Aco002825, Aco031360, Aco025123, Aco020476,
Aco026066, Aco006035, Aco003504, Aco024796, Aco003008, Aco005837, Aco016740, Aco009768, Aco012849, Aco030319, Aco013232, Aco020952, Aco000868, Aco014559, Aco003337, Aco027622, Aco006481, Aco004352, Aco031030, Aco019049, Aco010160, Aco023404, Aco029290, Aco005190, Aco013101,
Aco021572, Aco023325, Aco029265, Aco000221, Aco011578, Aco000903, Aco028343, Aco000509, Aco020258, Aco017520, Aco010224, Aco002305, Aco014356, Aco026699, Aco021175, Aco006400, Aco004577, Aco026790, Aco021663, Aco003877, Aco012840, Aco024058, Aco014817, Aco002171, Aco001264,
Aco000595, Aco005255, Aco022961, Aco020735, Aco013595, Aco008452, Aco006114, Aco005428, Aco026831, Aco029532, Aco023598, Aco013121, Aco001938, Aco024256, Aco011862, Aco003486, Aco003986, Aco012414, Aco002301, Aco011899, Aco013545, Aco006741, Aco008686, Aco002331, Aco016725,
Aco016098, Aco018049, Aco001282, Aco010838, Aco019116, Aco017082, Aco017575, Aco021436, Aco016928, Aco005999, Aco021163, Aco009132, Aco005795, Aco005433, Aco024645, Aco009594, Aco005290, Aco027602, Aco023890, Aco017867, Aco005498, Aco023983, Aco009923, Aco027487, Aco018845,
Aco008009, Aco010173, Aco009164, Aco003856, Aco001057, Aco004285, Aco020101, Aco004125, Aco007744, Aco009918, Aco001794, Aco012870, Aco026243, Aco013544, Aco007737, Aco014575, Aco014282, Aco009957, Aco001808, Aco007235, Aco026404, Aco013943, Aco000772, Aco012991, Aco013743,
Aco018241, Aco014624, Aco009816, Aco015168, Aco017794, Aco005130, Aco023264, Aco008817, Aco024530, Aco006477, Aco003515, Aco009193, Aco013447, Aco027208, Aco012374, Aco000248, Aco021908, Aco008351, Aco015238, Aco014785, Aco001814, Aco002548, Aco013180, Aco000468, Aco009545,
Aco015835, Aco009131, Aco024054, Aco008068, Aco006657, Aco005016, Aco015087, Aco012858, Aco005454, Aco001871, Aco018660, Aco012722, Aco009370, Aco012564, Aco022930, Aco006746, Aco006473, Aco010211, Aco023012, Aco008421, Aco005003, Aco024177, Aco008589, Aco000214, Aco027363,
Aco015939, Aco006815, Aco006809, Aco004418, Aco008755, Aco014208, Aco014727, Aco009471, Aco007912, Aco005008, Aco009371, Aco007317, Aco010317, Aco030647, Aco000203, Aco024129, Aco010311, Aco012512, Aco007020, Aco014836, Aco010917, Aco016640, Aco011334, Aco000833, Aco018757,
Aco016559, Aco001093, Aco001269, Aco002816, Aco004576, Aco011193, Aco027702, Aco021050, Aco010249, Aco013275, Aco001556, Aco006134, Aco000602, Aco001960, Aco017544, Aco024494, Aco011237, Aco015484, Aco008997, Aco019288, Aco006079, Aco007690, Aco005580, Aco012244, Aco000525,
Aco009944, Aco015011, Aco008454, Aco009024, Aco023413, Aco031862, Aco008172, Aco001233, Aco030962, Aco016661, Aco003701, Aco024434, Aco026062, Aco011449, Aco015367, Aco003921, Aco024675, Aco010616, Aco000531, Aco028853, Aco009137, Aco001692, Aco014119, Aco004322, Aco017092,
Aco000337, Aco000854, Aco011997, Aco002732, Aco008757, Aco006954, Aco022390, Aco017951, Aco003821, Aco017783, Aco005289, Aco011077, Aco021485, Aco000940, Aco004232, Aco010134, Aco009669, Aco022643, Aco023939, Aco025478, Aco010379, Aco002618, Aco016649, Aco007054, Aco001973,
Aco017105, Aco031284, Aco007832, Aco016588, Aco006332, Aco004492, Aco022754, Aco031338, Aco008643, Aco001937, Aco011777, Aco009218, Aco004976, Aco011668, Aco008576, Aco003117, Aco001511, Aco026339, Aco017388, Aco006883, Aco022565, Aco001647, Aco026138, Aco015076, Aco001279,
Aco008704, Aco002493, Aco011580, Aco002674, Aco009922, Aco005379, Aco003790, Aco005792, Aco005223, Aco000432, Aco019812, Aco029586, Aco020179, Aco008114, Aco013361, Aco011583, Aco009797, Aco006398, Aco021994, Aco009382, Aco008204, Aco005705, Aco017364, Aco020596, Aco004640,
Aco010608, Aco008301, Aco009767, Aco010384, Aco016773, Aco023594, Aco012656, Aco008411, Aco006955, Aco006464, Aco021835, Aco012960, Aco002478, Aco004837, Aco014347, Aco012313, Aco023424, Aco000475, Aco013509, Aco011727, Aco001071, Aco003964, Aco020178, Aco019209, Aco004298,
Aco017098, Aco006718, Aco028436, Aco000138, Aco009829, Aco001949, Aco014355, Aco015099, Aco018193, Aco000962, Aco007377, Aco021615, Aco011960, Aco009359, Aco011463, Aco019608, Aco014880, Aco004003, Aco010144, Aco002427, Aco023288, Aco002475, Aco005233, Aco004783, Aco016489,
Aco016696, Aco027913, Aco013097, Aco014647, Aco010278, Aco005409, Aco001519, Aco003585, Aco011887, Aco012888, Aco018786, Aco000456, Aco017615, Aco031882, Aco002452, Aco019381, Aco000082, Aco012556, Aco011335, Aco008322, Aco024686, Aco017680, Aco001047, Aco012100, Aco009876,
Aco024729, Aco003909, Aco029402, Aco010529, Aco018418, Aco018512, Aco012456, Aco016045, Aco029763, Aco017148, Aco001454, Aco016992, Aco019039, Aco005499, Aco018200, Aco017171, Aco004004, Aco016942, Aco008637, Aco020991, Aco015559, Aco021374, Aco019501, Aco001000, Aco015881,
Aco010497, Aco025620, Aco001665, Aco009326, Aco003652, Aco017446, Aco003709, Aco017160, Aco003868, Aco016996, Aco005619, Aco002473, Aco003511, Aco020371, Aco012949, Aco020841, Aco009203, Aco006763, Aco012059, Aco015351, Aco002575, Aco007064, Aco011636, Aco015280, Aco024680,
Aco013325, Aco010378, Aco013031, Aco006842, Aco011059, Aco004543, Aco023858, Aco025621, Aco027358, Aco006365, Aco005624, Aco001703, Aco013369, Aco023745, Aco024204, Aco002334, Aco009076, Aco010041, Aco015019, Aco001628, Aco013952, Aco009210, Aco019254, Aco015842, Aco007827,
Aco014415, Aco005764, Aco000508, Aco004119, Aco018691, Aco010232, Aco012733, Aco027593, Aco007893, Aco020908, Aco010441, Aco007120, Aco009181, Aco029630, Aco019045, Aco031375, Aco022253, Aco021842, Aco026759
